Pathway: Th17 cell differentiation - Gracilinanus agilis (agile gracile opossum)
KEGG pathway gas04659
Organism: Gracilinanus agilis (agile gracile opossum) (Eukaryotes > Animals > Mammals > Didelphimorphia)
Derived from the reference map by orthology, which does not show that the pathway is active here.
Class: Organismal Systems > Immune system

Interactions and regulation (reference wiring, genes placed by orthology)
- IL1B activates IL1R1/IL1RAP.
- IL1R1/IL1RAP indirectly activates MAPK13 group (MAPK13, MAPK14, MAPK11, MAPK12) and MTOR.
- MTOR indirectly induces expression of IRF4/123233730 [IRF4], RORC and RORA.
- MAPK13 group indirectly induces expression of IRF4/123233730 [IRF4], RORC and RORA.
- TGFB1 activates TGFBR1/TGFBR2.
- TGFBR1/TGFBR2 activates SMAD2 group (SMAD2, SMAD3, SMAD4, 123253784 [SMAD4], 123254358 [SMAD4]).
- SMAD2 group induces expression of RORC, RORA and IL23R/IL12RB1.
- IL21 activates the complex of JAK1 + IL21R/IL2RG.
- IL6 activates the complex of JAK1/JAK2 + IL6R/IL6ST.
- IL23A activates the complex of JAK2 + TYK2 + IL23R/IL12RB1.
- IL21R/IL2RG activates STAT3.
- STAT3 induces expression of RORC, RORA, HIF1A, IL23R/IL12RB1, IL17A, IL17F, IL21 and IL22.
- IL6R/IL6ST activates STAT3.
- IL23R/IL12RB1 activates STAT3.
- CD4 binds LCK.
- LCK activates 123232290 [ZAP70].
- 123232290 [ZAP70] activates LAT.
- LAT activates PLCG1.
- LAT indirectly activates MAPK3/MAPK1, MAPK13 group and MAPK9/MAPK8/MAPK10.
- PLCG1 activates D-myo-Inositol 1,4,5-trisphosphate and Diacylglycerol.
- Diacylglycerol activates PRKCQ.
- MAPK13 group activates JUN by phosphorylation.
- MAPK3/MAPK1 activates FOS by phosphorylation.
- MAPK9/MAPK8/MAPK10 activates JUN by phosphorylation.
- Calcium cation activates PPP3CB group (PPP3CB, PPP3CC, PPP3CA, PPP3R1).
- PPP3CB group activates NFATC2/NFATC1/NFATC3 by dephosphorylation.
- NFATC2/NFATC1/NFATC3 induces expression of IL17A, IL17F, IL21 and IL22.
- The complex of HSP90AB1/123249349 [HSP90A] + AHR/123247628 [AHR] indirectly activates IL17A, IL17F, IL21 and IL22.
- The complex of RORC + RORA induces expression of IL17A, IL17F, IL21 and IL22.
- The complex of CD3E + CD3G + CD3D + CD247 binds 123232290 [ZAP70].
- CHUK/IKBKB/IKBKG phosphorylates NFKBIB/NFKBIA/NFKBIE.
- IL4 activates the complex of JAK1 + IL4R/IL2RG.
- IL4R/IL2RG activates STAT6.
- STAT6 induces expression of GATA3.
- GATA3 represses expression of RORC.
- IL27/EBI3 activates the complex of IL27RA + JAK1/JAK2 + TYK2.
- IFNG activates the complex of JAK1/JAK2 + IFNGR1/IFNGR2.
- IL27RA activates STAT1.
- STAT1 induces expression of TBX21/123254693 [TBX21].
- IFNGR1/IFNGR2 activates STAT1.
- TBX21/123254693 [TBX21] inhibits RUNX1.
- RUNX1 induces expression of RORC.
- SMAD2 group induces expression of FOXP3.
- IL2 activates the complex of JAK1 + IL2RA/IL2RB/IL2RG.
- Retinoate indirectly activates the complex of RARA + RXRA/RXRB/RXRG.
- The complex of RARA + RXRA/RXRB/RXRG induces expression of FOXP3.
- IL2RA/IL2RB/IL2RG activates 123243791 [STAT5A]/123245349 [STAT5B].
- 123243791 [STAT5A]/123245349 [STAT5B] induces expression of FOXP3.
- FOXP3 binds RUNX1.
- FOXP3 inhibits RORC.
- RORC induces expression of IL17A, IL17F, IL21 and IL22.

Genes
- PLCG1 (123237416): 1-phosphatidylinositol 4,5-bisphosphate phosphodiesterase gamma-1 isoform X1 [K01116; EC 3.1.4.11]
- NFKB1 (123252239): nuclear factor NF-kappa-B p105 subunit [K02580]
- NFKBIB (123240049): NF-kappa-B inhibitor beta [K02581]
- HSP90AB1 (123245724): heat shock protein HSP 90-beta [K04079]
- 123249349: heat shock protein HSP 90-alpha isoform X1 [K04079]
- PPP3CB (123232952): serine/threonine-protein phosphatase 2B catalytic subunit beta isoform [K04348; EC 3.1.3.16]
- PPP3CC (123236954): serine/threonine-protein phosphatase 2B catalytic subunit gamma isoform [K04348; EC 3.1.3.16]
- PPP3CA (123252235): serine/threonine-protein phosphatase 2B catalytic subunit alpha isoform [K04348; EC 3.1.3.16]
- MAPK3 (123230857): mitogen-activated protein kinase 3 [K04371; EC 2.7.11.24]
- MAPK1 (123245714): mitogen-activated protein kinase 1 isoform X1 [K04371; EC 2.7.11.24]
- FOS (123237804): proto-oncogene c-Fos [K04379]
- IL1R1 (123241763): interleukin-1 receptor type 1 [K04386]
- TGFBR2 (123249688): TGF-beta receptor type-2 [K04388; EC 2.7.11.30]
- MAPK9 (123237465): mitogen-activated protein kinase 9 isoform X1 [K04440; EC 2.7.11.24]
- MAPK8 (123238271): mitogen-activated protein kinase 8 [K04440; EC 2.7.11.24]
- MAPK10 (123251179): mitogen-activated protein kinase 10 isoform X1 [K04440; EC 2.7.11.24]
- MAPK13 (123243860): mitogen-activated protein kinase 13 [K04441; EC 2.7.11.24]
- MAPK14 (123245414): mitogen-activated protein kinase 14 isoform X1 [K04441; EC 2.7.11.24]
- MAPK11 (123248655): mitogen-activated protein kinase 11 isoform X1 [K04441; EC 2.7.11.24]
- MAPK12 (123250672): mitogen-activated protein kinase 12 isoform X1 [K04441; EC 2.7.11.24]
- NFATC1 (123239917): nuclear factor of activated T-cells, cytoplasmic 1 [K04446]
- JAK2 (123230523): tyrosine-protein kinase JAK2 [K04447; EC 2.7.10.2]
- JUN (123247656): transcription factor AP-1 isoform X1 [K04448]
- CHUK (123236476): inhibitor of nuclear factor kappa-B kinase subunit alpha [K04467; EC 2.7.11.10]
- SMAD2 (123237729): mothers against decapentaplegic homolog 2 [K04500]
- SMAD4 (123237642): mothers against decapentaplegic homolog 4 [K04501]
- 123253784: mothers against decapentaplegic homolog 4 [K04501]
- 123254358: mothers against decapentaplegic homolog 4 [K04501]
- IL1B (123234542): interleukin-1 beta [K04519]
- TGFBR1 (123231024): TGF-beta receptor type-1 [K04674; EC 2.7.11.30]
- IFNG (123250180): interferon gamma [K04687]
- STAT3 (123246960): signal transducer and activator of transcription 3 isoform X1 [K04692]
- IL1RAP (123242010): interleukin 1 receptor accessory protein [K04723]
- NFKBIA (123235754): NF-kappa-B inhibitor alpha [K04734]
- RELA (123251290): transcription factor p65 isoform X1 [K04735]
- IL6R (123245733): interleukin-6 receptor subunit alpha [K05055]
- IL6ST (123237164): interleukin-6 receptor subunit beta isoform X1 [K05060]
- IL12RB1 (123256795): interleukin-12 receptor subunit beta-1 [K05063]
- IL23R (123245682): interleukin 23 receptor [K05065]
- IL2RA (123250369): LOW QUALITY PROTEIN: interleukin-2 receptor subunit alpha [K05068]
- IL2RB (123249336): interleukin-2 receptor subunit beta [K05069]
- IL2RG (123254760): cytokine receptor common subunit gamma [K05070]
- IL4R (123230876): interleukin-4 receptor subunit alpha [K05071]
- IL21R (123248519): LOW QUALITY PROTEIN: interleukin-21 receptor [K05075]
- IFNGR1 (123247976): interferon gamma receptor 1 [K05132]
- IFNGR2 (123242452): interferon gamma receptor 2 [K05133]
- IL6 (123255152): interleukin-6 [K05405]
- IL23A (123250206): interleukin-23 subunit alpha [K05426]
- IL2 (123251137): interleukin-2 [K05429]
- IL4 (123233889): interleukin-4 [K05430]
- IL21 (123251789): interleukin-21 [K05434]
- IL22 (123254544): interleukin-22 [K05445]
- IL17A (123247589): interleukin-17A [K05489]
- IL17F (123247630): interleukin-17F [K05494]
- LCK (123243232): tyrosine-protein kinase Lck isoform X1 [K05856; EC 2.7.10.2]
- NFKBIE (123254439): NF-kappa-B inhibitor epsilon [K05872]
- PPP3R1 (123233359): calcineurin subunit B type 1 [K06268]
- CD3D (123242099): T-cell surface glycoprotein CD3 delta chain [K06450]
- CD3E (123239093): T-cell surface glycoprotein CD3 epsilon chain [K06451]
- CD3G (123242100): T-cell surface glycoprotein CD3 gamma chain [K06452]
- CD247 (123233999): LOW QUALITY PROTEIN: T-cell surface glycoprotein CD3 zeta chain [K06453]
- CD4 (123250035): T-cell surface glycoprotein CD4 [K06454]
- 123245189: H-2 class II histocompatibility antigen, E-S beta chain-like [K06752]
- 123245190: mamu class II histocompatibility antigen, DR alpha chain-like [K06752]
- 123245191: H-2 class II histocompatibility antigen, A-U alpha chain-like [K06752]
- 123245192: RLA class II histocompatibility antigen, DP alpha-1 chain-like [K06752]
- 123245340: HLA class II histocompatibility antigen, DM alpha chain isoform X1 [K06752]
- 123245626: H-2 class II histocompatibility antigen, E-S beta chain-like isoform X1 [K06752]
- 123245629: H-2 class II histocompatibility antigen, E-S beta chain-like [K06752]
- 123246365: H-2 class II histocompatibility antigen, A-R alpha chain-like [K06752]
- 123246408: LOW QUALITY PROTEIN: DLA class II histocompatibility antigen, DR-1 beta chain-like [K06752]
- 123246413: H-2 class II histocompatibility antigen, E-S beta chain-like [K06752]
- 123246951: HLA class II histocompatibility antigen, DM beta chain [K06752]
- 123256290: LOW QUALITY PROTEIN: HLA class II histocompatibility antigen, DR beta 4 chain-like [K06752]
- MTOR (123240305): serine/threonine-protein kinase mTOR [K07203; EC 2.7.11.1]
- IKBKB (123233417): inhibitor of nuclear factor kappa-B kinase subunit beta [K07209; EC 2.7.11.10]
- IKBKG (123253779): NF-kappa-B essential modulator [K07210]
- 123232290: tyrosine-protein kinase ZAP-70 [K07360; EC 2.7.10.2]
- LAT (123230879): LOW QUALITY PROTEIN: linker for activation of T-cells family member 1 [K07362]
- HIF1A (123237751): hypoxia-inducible factor 1-alpha [K08268]
- RUNX1 (123242465): runt-related transcription factor 1 [K08367]
- RXRA (123233618): retinoic acid receptor RXR-alpha [K08524]
- RXRB (123247996): retinoid X receptor beta [K08525]
- RXRG (123244000): retinoid X receptor gamma [K08526]
- RARA (123244150): retinoic acid receptor alpha [K08527]
- RORA (123238062): RAR-related orphan receptor alpha [K08532]
- RORC (123244306): RAR-related orphan receptor gamma [K08534]
- 123247628: aryl hydrocarbon receptor [K09093]
- AHR (123250707): aryl hydrocarbon receptor [K09093]
- 123233730: interferon regulatory factor 4 [K09445]
- IRF4 (123254865): interferon regulatory factor 4 [K09445]
- FOXP3 (123254380): forkhead box P3 [K10163]
- TBX21 (123246988): T-box protein 21 [K10166]
- 123254693: T-box protein 21 [K10166]
- JAK1 (123245763): tyrosine-protein kinase JAK1 [K11217; EC 2.7.10.2]
- TYK2 (123242249): non-receptor tyrosine-protein kinase TYK2 [K11219; EC 2.7.10.2]
- STAT1 (123242151): signal transducer and activator of transcription 1-alpha/beta [K11220]
- 123243791: signal transducer and activator of transcription 5A [K11223]
- 123245349: signal transducer and activator of transcription 5B [K11224]
- STAT6 (123248669): signal transducer and activator of transcription 6 [K11225]
- TGFB1 (123256028): transforming growth factor beta-1 proprotein [K13375]
- NFATC2 (123237139): nuclear factor of activated T-cells, cytoplasmic 2 [K17332]
- NFATC3 (123236785): nuclear factor of activated T-cells, cytoplasmic 3 isoform X1 [K17333]
- GATA3 (123250513): GATA-binding protein 3 [K17895]
- PRKCQ (123249350): protein kinase C theta type isoform X1 [K18052; EC 2.7.11.13]
- IL27RA (123256514): interleukin 27 receptor alpha [K19598]
- IL27 (123230793): LOW QUALITY PROTEIN: interleukin-27 subunit alpha [K22629]
- SMAD3 (123238038): mothers against decapentaplegic homolog 3 isoform X1 [K23605]
- EBI3 (123232142): interleukin-27 subunit beta [K24476]
